# Phytohormone action > auxin > biosynthesis > indole-3-acetamide (IAM) pathway

Organism: Coffea canephora
Source: MapMan bin assignment (PLAZA 5.0)

Phytohormone action > auxin > biosynthesis > indole-3-acetamide (IAM) pathway > indole-3-acetamide hydrolase (1):
Cc00_g15590

Identifier: 11.2.1.2
Parent bin: Phytohormone action > auxin > biosynthesis
Child terms with annotated genes: Phytohormone action > auxin > biosynthesis > indole-3-acetamide (IAM) pathway > indole-3-acetamide hydrolase (1)
